A KEGG organism pathway
Organism: Francisella orientalis Toba 04 (Prokaryotes > Bacteria > other Gammaproteobacteria > Francisella)
Genes are placed on KEGG's reference pathway by orthology. The organism may not use every step.

## Reactions
  (R)-2-Methylmalate <=> 2-Methylmaleate. (R)-2-Methylmalate <=> 2-Methylmaleate + H2O (R03896, EC 4.2.1.35). Catalysed by 3-isopropylmalate/(R)-2-methylmalate dehydratase small subunit: OOM_0038.
  2-Methylmaleate <=> D-erythro-3-Methylmalate. 2-Methylmaleate + H2O <=> D-erythro-3-Methylmalate (R03898, EC 4.2.1.35). Catalysed by 3-isopropylmalate/(R)-2-methylmalate dehydratase small subunit: OOM_0038.
  Pyruvate => (S)-2-Acetolactate. (S)-2-Acetolactate + CO2 <=> 2 Pyruvate (R00226, EC 2.2.1.6). Catalysed by acetolactate synthase I/III small subunit: OOM_1339.
  Itaconate <=> Itaconyl-CoA. ATP + Itaconate + CoA <=> ADP + Orthophosphate + Itaconyl-CoA (R02404, EC 6.2.1.5). Catalysed by succinyl-CoA synthetase alpha subunit: OOM_1171; succinyl-CoA synthetase beta subunit: OOM_1172.
  Itaconyl-CoA <=> Itaconate. Succinyl-CoA + Itaconate <=> Succinate + Itaconyl-CoA (R02407, EC 2.8.3.-). Catalysed by itaconate CoA-transferase: OOM_1387.
  (3S)-Citramalyl-CoA <=> Pyruvate. (3S)-Citramalyl-CoA <=> Acetyl-CoA + Pyruvate (R00237, EC 4.1.3.25). Catalysed by (S)-citramalyl-CoA lyase: OOM_1389.
  (3S)-Citramalyl-CoA <=> Itaconyl-CoA. (3S)-Citramalyl-CoA <=> Itaconyl-CoA + H2O (R02491, EC 4.2.1.56). Catalysed by itaconyl-CoA hydratase: OOM_1390.

This pathway is C5-Branched dibasic acid metabolism - Francisella orientalis Toba 04.
KEGG pathway fna00660
Class: Metabolism > Carbohydrate metabolism
